Lipoprotein biosynthesis (signal peptide cleavage) in Aquitalea magnusonii

Class: Protein modification. Proteins placed by automatic annotation (unreviewed entries).

Other members. Genes: lspA (DFR38_11583, A0A318J6R6), lspA (DLM_3059, A0A3G9GN21)
